A KEGG organism pathway
Organism: Muntiacus reevesi (Reeves' muntjac) (Eukaryotes > Animals > Mammals > Artiodactyla)
Genes are placed on KEGG's reference pathway by orthology. The organism may not use every step.

## Interactions and regulation (reference wiring, genes placed by orthology)
* Key: -> activation, -| inhibition, => induced expression, =| repressed expression, --- binding, -+- dissociation, ..> indirect effect, -/- lost interaction, ... state change.
* VAMP2 --- STX4
* AVP -> AVPR2
* AVPR2 -> GNAS/136159457 [GNAS]
* GNAS/136159457 [GNAS] -> ADCY6/ADCY3/ADCY9
* ADCY6/ADCY3/ADCY9 -> 3',5'-Cyclic AMP
* 3',5'-Cyclic AMP -> PRKACB/PRKACA
* PRKACB/PRKACA -> ARHGDIA/ARHGDIG/ARHGDIB; CREB1 group (CREB1, CREB3, CREB3L4, CREB3L3, CREB3L2, CREB3L1, CREB5)
* PRKACB/PRKACA -> AQP2 (phosphorylation)
* CREB1 group => AQP2

## Genes
* AVPR2 (136154094): arginine vasopressin receptor 2 [K04228]
* PRKACB (136149744): protein kinase A [K04345; EC 2.7.11.11]
* PRKACA (136155647): protein kinase A [K04345; EC 2.7.11.11]
* GNAS (136159455): (RefSeq) guanine nucleotide-binding protein G(s) subunit alpha isoforms XLas isoform X1 [K04632]
* 136159457: neuroendocrine secretory protein 55 [K04632]
* DCTN1 (136164521): dynactin 1 [K04648]
* AVP (136157879): arginine vasopressin [K05242]
* CREB1 (136164963): cyclic AMP-responsive element-binding protein 1 [K05870]
* NSF (136149801): vesicle-fusing ATPase [K06027; EC 3.6.4.6]
* RAB5A (136173361): (RefSeq) ras-related protein Rab-5A [K07887]
* RAB5B (136167357): (RefSeq) ras-related protein Rab-5B [K07888]
* RAB5C (136149586): (RefSeq) ras-related protein Rab-5C [K07889]
* RAB11A (136171607): (RefSeq) ras-related protein Rab-11A [K07904]
* RAB11B (136155789): (RefSeq) ras-related protein Rab-11B [K07905]
* ADCY3 (136163880): adenylate cyclase 3 [K08043; EC 4.6.1.1]
* ADCY6 (136167174): adenylate cyclase 6 [K08046; EC 4.6.1.1]
* ADCY9 (136160490): adenylate cyclase 9 [K08049; EC 4.6.1.1]
* CREB5 (136170738): cyclic AMP-responsive element-binding protein 5 [K09047]
* CREB3 (136148690): cyclic AMP-responsive element-binding protein 3 [K09048]
* CREB3L4 (136161469): cyclic AMP-responsive element-binding protein 3 [K09048]
* CREB3L3 (136166842): cyclic AMP-responsive element-binding protein 3 [K09048]
* CREB3L2 (136170685): cyclic AMP-responsive element-binding protein 3 [K09048]
* CREB3L1 (136174151): cyclic AMP-responsive element-binding protein 3 [K09048]
* AQP2 (136167150): (RefSeq) aquaporin-2 isoform X1 [K09865]
* AQP4 (136166294): aquaporin-4 [K09866]
* AQP3 (136176490): aquaporin-3 [K09876]
* DYNC1H1 (136147235): (RefSeq) cytoplasmic dynein 1 heavy chain 1 [K10413]
* DYNC2H1 (136174241): dynein cytoplasmic 2 heavy chain [K10414]
* DYNC1I2 (136165380): dynein cytoplasmic 1 intermediate chain [K10415]
* DYNC1I1 (136170539): dynein cytoplasmic 1 intermediate chain [K10415]
* DYNC2LI1 (136164426): dynein cytoplasmic 2 light intermediate chain [K10417]
* DYNLL1 (136145641): dynein light chain 1, cytoplasmic [K10418]
* DYNLL2 (136150302): dynein light chain 2, cytoplasmic [K10418]
* 136154565: dynein light chain 1, cytoplasmic-like [K10418]
* 136163447: dynein light chain 1, cytoplasmic-like [K10418]
* DCTN2 (136167289): dynactin 2 [K10424]
* DCTN4 (136156288): dynactin 4 [K10426]
* DCTN5 (136160611): dynactin 5 [K10427]
* DCTN6 (136176558): dynactin 6 [K10428]
* ARHGDIA (136149273): (RefSeq) rho GDP-dissociation inhibitor 1 [K12462]
* ARHGDIG (136158417): (RefSeq) rho GDP-dissociation inhibitor 3 [K12462]
* ARHGDIB (136171836): (RefSeq) rho GDP-dissociation inhibitor 2 [K12462]
* STX4 (136158548): (RefSeq) syntaxin-4 [K13502]
* VAMP2 (136149783): vesicle-associated membrane protein 2 [K13504]

The pathway described above: Vasopressin-regulated water reabsorption - Muntiacus reevesi (Reeves' muntjac)
KEGG pathway mree04962
Class: Organismal Systems > Excretory system

In the kidney, the antidiuretic hormone vasopressin (AVP) is a critical regulator of water homeostasis by controlling the water movement from lumen to the interstitium for water reabsorption and adjusting the urinary water excretion. In normal physiology, AVP is secreted into the circulation by the posterior pituitary gland, in response to an increase in serum osmolality or a decrease in effective circulating volume. When reaching the kidney, AVP binds to V2 receptors on the basolateral surface of the collecting duct epithelium, triggering a G-protein-linked signaling cascade, which leads to water channel aquaporin-2 (AQP2) vesicle insertion into the apical plasma membrane. This results in higher water permeability in the collecting duct and, driven by an osmotic gradient, pro-urinary water then passes the membrane through AQP2 and leaves the cell on the basolateral side via AQP3 and AQP4 water channels, which are constitutively expressed on the basolateral side of these cells. When isotonicity is restored, reduced blood AVP levels results in AQP2 internalization, leaving the apical membrane watertight again.
